Pathway: Riboflavin metabolism - Shewanella eurypsychrophilus
KEGG pathway seur00740
Organism: Shewanella eurypsychrophilus (Prokaryotes > Bacteria > other Gammaproteobacteria > Shewanella)
Derived from the reference map by orthology, which does not show that the pathway is active here.
Class: Metabolism > Metabolism of cofactors and vitamins

Riboflavin biosynthesis, plants and bacteria, GTP => riboflavin/FMN/FAD (module M00125, complete in this genome)
1) GTP => 2,5-Diamino-6-(5-phospho-D-ribosylamino)pyrimidin-4(3H)-one. GTP + 4 H2O <=> Formate + 2,5-Diamino-6-(5-phospho-D-ribosylamino)pyrimidin-4(3H)-one + 2 Orthophosphate (R00425, EC 3.5.4.25). Catalysed by GTP cyclohydrolase II: ribA (FM038_008135); 3,4-dihydroxy 2-butanone 4-phosphate synthase / GTP cyclohydrolase II: ribB (FM038_017970).
2) 2,5-Diamino-6-(5-phospho-D-ribosylamino)pyrimidin-4(3H)-one => 5-Amino-6-(5'-phosphoribosylamino)uracil. 2,5-Diamino-6-(5-phospho-D-ribosylamino)pyrimidin-4(3H)-one + H2O <=> 5-Amino-6-(5'-phosphoribosylamino)uracil + Ammonia (R03459, EC 3.5.4.26). Catalysed by diaminohydroxyphosphoribosylaminopyrimidine deaminase / 5-amino-6-(5-phosphoribosylamino)uracil reductase: ribD (FM038_017980).
3) 5-Amino-6-(5'-phosphoribosylamino)uracil => 5-Amino-6-(5'-phospho-D-ribitylamino)uracil. 5-Amino-6-(5'-phospho-D-ribitylamino)uracil + NADP+ <=> 5-Amino-6-(5'-phosphoribosylamino)uracil + NADPH + H+ (R03458, EC 1.1.1.193). Catalysed by diaminohydroxyphosphoribosylaminopyrimidine deaminase / 5-amino-6-(5-phosphoribosylamino)uracil reductase: ribD.
4) 5-Amino-6-(5'-phospho-D-ribitylamino)uracil => 5-Amino-6-(1-D-ribitylamino)uracil. 5-Amino-6-(5'-phospho-D-ribitylamino)uracil + H2O <=> 5-Amino-6-(1-D-ribitylamino)uracil + Orthophosphate (R07280, EC 3.1.3.104). Catalysed by FMN hydrolase / 5-amino-6-(5-phospho-D-ribitylamino)uracil phosphatase: FM038_002545.
5) New starting compound: D-Ribulose 5-phosphate => L-3,4-Dihydroxybutan-2-one 4-phosphate. D-Ribulose 5-phosphate <=> L-3,4-Dihydroxybutan-2-one 4-phosphate + Formate (R07281, EC 4.1.99.12). Catalysed by 3,4-dihydroxy 2-butanone 4-phosphate synthase: ribB (FM038_024350); 3,4-dihydroxy 2-butanone 4-phosphate synthase / GTP cyclohydrolase II: ribB.
6) 5-Amino-6-(1-D-ribitylamino)uracil + L-3,4-Dihydroxybutan-2-one 4-phosphate => 6,7-Dimethyl-8-(D-ribityl)lumazine. 5-Amino-6-(1-D-ribitylamino)uracil + L-3,4-Dihydroxybutan-2-one 4-phosphate <=> 6,7-Dimethyl-8-(D-ribityl)lumazine + 2 H2O + Orthophosphate (R04457, EC 2.5.1.78). Catalysed by 6,7-dimethyl-8-ribityllumazine synthase: ribE (FM038_017965).
7) 6,7-Dimethyl-8-(D-ribityl)lumazine => Riboflavin. 2 6,7-Dimethyl-8-(D-ribityl)lumazine <=> Riboflavin + 5-Amino-6-(1-D-ribitylamino)uracil (R00066, EC 2.5.1.9). Catalysed by riboflavin synthase: FM038_011715, FM038_017975.
8) Riboflavin => FMN. ATP + Riboflavin <=> ADP + FMN (R00549, EC 2.7.1.26). Catalysed by riboflavin kinase / FMN adenylyltransferase: ribF (FM038_006165).
9) FMN => FAD. ATP + FMN <=> Diphosphate + FAD (R00161, EC 2.7.7.2). Catalysed by riboflavin kinase / FMN adenylyltransferase: ribF.

Further reactions
* FMN => Riboflavin. FMN + H2O <=> Riboflavin + Orthophosphate (R00548, EC 3.1.3.102). Catalysed by FMN hydrolase / 5-amino-6-(5-phospho-D-ribitylamino)uracil phosphatase: FM038_002545.
* Riboflavin => Reduced riboflavin. Reduced riboflavin + NADP+ <=> Riboflavin + NADPH + H+ (R05707, EC 1.5.1.41). Catalysed by NAD(P)H-flavin reductase: fre (FM038_022770).
* FMN => Reduced FMN. Reduced FMN + NAD+ <=> FMN + NADH + H+ (R05705, EC 1.5.1.41). Catalysed by NAD(P)H-flavin reductase: fre.
* Reduced FMN => Dimethylbenzimidazole. Reduced FMN + Oxygen <=> Dimethylbenzimidazole + D-Erythrose 4-phosphate + H2O (R09083, EC 1.13.11.79). Catalysed by 5,6-dimethylbenzimidazole synthase: bluB (FM038_001095).
* Dimethylallyl phosphate + Reduced FMN => Prenylated FMNH2. Dimethylallyl phosphate + Reduced FMN <=> Prenylated FMNH2 + Orthophosphate (R11225, EC 2.5.1.129). Catalysed by flavin prenyltransferase: FM038_003830.
* Riboflavin => Reduced riboflavin. Reduced riboflavin + NAD+ <=> Riboflavin + NADH + H+ (R09750, EC 1.5.1.41). Catalysed by NAD(P)H-flavin reductase: fre.
* Dimethylallyl diphosphate => Dimethylallyl phosphate. Dimethylallyl diphosphate + H2O <=> Dimethylallyl phosphate + Orthophosphate (R12896, EC 3.6.1.-). Catalysed by ADP-ribose diphosphatase: nudF (FM038_021405); phosphatase NudJ: FM038_013900.

Modules complete in this genome
* Riboflavin biosynthesis, plants and bacteria, GTP => riboflavin/FMN/FAD (M00125)
